Organism: Glycine max
Source: MapMan bin assignment (PLAZA 5.0)

Protein kinase (2):
LOC100778588, LOC100810714

Protein kinase (3):
LOC100786843, LOC100788727, LOC100795624

Phosphatase (2):
Glyma.04G233900, LOC100784071

Phosphatase (1):
LOC100808720

MapMan bin: Photosynthesis > photophosphorylation > photosystem II > photosynthetic acclimation > regulatory phosphorylation
Identifier: 1.1.1.5.1
Parent bin: Photosynthesis > photophosphorylation > photosystem II > photosynthetic acclimation
Child terms with annotated genes: Photosynthesis > photophosphorylation > photosystem II > photosynthetic acclimation > regulatory phosphorylation > protein kinase (STN7) (2); Photosynthesis > photophosphorylation > photosystem II > photosynthetic acclimation > regulatory phosphorylation > protein kinase (STN8) (3); Photosynthesis > photophosphorylation > photosystem II > photosynthetic acclimation > regulatory phosphorylation > phosphatase (PPH1/TAP38) (2); Photosynthesis > photophosphorylation > photosystem II > photosynthetic acclimation > regulatory phosphorylation > phosphatase (PBCP) (1)
